Siroheme biosynthesis in Methylosinus sporium

Class: Porphyrin-containing compound metabolism. Proteins placed by automatic annotation (unreviewed entries).

Sub-pathway: sirohydrochlorin from precorrin-2
Step 1 of 1: precorrin-2 dehydrogenase (EC 1.3.1.76). Genes: cobA (C5689_17835, A0A2U1SLL4)
  precorrin-2 + NAD(+) = sirohydrochlorin + NADH + 2 H(+) [RHEA:15613]
